Organism: Stylophora pistillata. Proteins placed by automatic annotation (unreviewed entries).

Sub-pathway: 4-methyl-5-(2-phosphoethyl)-thiazole from 5-(2-hydroxyethyl)-4-methylthiazole
Step 1 of 1: hydroxyethylthiazole kinase (EC 2.7.1.50). Genes: thiM (AWC38_SpisGene18085, A0A2B4RLA3)
  5-(2-hydroxyethyl)-4-methylthiazole + ATP = 4-methyl-5-(2-phosphooxyethyl)-thiazole + ADP + H(+) [RHEA:24212]

Sub-pathway: thiamine diphosphate from thiamine
Step 1 of 1: thiamine diphosphokinase (EC 2.7.6.2). Genes: TPK1 (AWC38_SpisGene1897, A0A2B4STM6)
  thiamine + ATP = thiamine diphosphate + AMP + H(+) [RHEA:11576]
  thiamine + UTP = thiamine diphosphate + UMP + H(+) [RHEA:79423]

Pathway: thiamine diphosphate biosynthesis (cofactor biosynthesis) in Stylophora pistillata.
